Organism: Notoacmeibacter ruber. Proteins placed by automatic annotation (unreviewed entries).

Sub-pathway: sirohydrochlorin from precorrin-2
Step 1 of 1: precorrin-2 dehydrogenase (EC 1.3.1.76). Genes: D8780_09465 (A0A3L7JCC4)
  precorrin-2 + NAD(+) = sirohydrochlorin + NADH + 2 H(+) [RHEA:15613]

Not placed at a step:
Other members. Genes: cobA (D8780_08665, A0A3L7JBZ1)

Pathway: siroheme biosynthesis (porphyrin-containing compound metabolism) in Notoacmeibacter ruber.
